One subsystem of YL32 (AGStecher/OMM12-Resource), a genome-scale metabolic model of Enterocloster clostridioformis: 15 reactions and 11 genes.

reaction | equation | compartment | EC | gene rule | PMID
ATP:alpha-D-glucose-1-phosphate adenylyltransferase | ATP + Glucose-1-phosphate <-> PPi + ADPglucose | cytosol | 2.7.7.27 | QQQ98381_1 or QQQ98382_1 or QQQ99820_1 | -
glycogen synthase (ADPGlc) | ADPglucose + glycogen(n-1) -> ADP + Glycogen | cytosol | 2.4.1.21 | QQQ99450_1 | -
1,4-alpha-glucan branching enzyme | Amylose <-> Glycogen | cytosol | 2.4.1.18 | QQQ98346_1 or QQR03502_1 | -
alpha-D-Glucose 1-phosphate 1,6-phosphomutase | Glucose-1-phosphate <-> D-glucose-6-phosphate | cytosol | 5.4.2.2, 2.7.5.1 | QQR03108_1 or QQR03149_1 | -
D-glucose-6-phosphate aldose-ketose-isomerase | D-glucose-6-phosphate <-> D-fructose-6-phosphate | cytosol | 5.3.1.9 | QQQ98367_1 | -
beta-D-Glucose 6-phosphate ketol-isomerase | beta-D-Glucose 6-phosphate <-> D-fructose-6-phosphate | cytosol | 5.3.1.9 | QQQ98367_1 | -
alpha-D-Glucose 6-phosphate ketol-isomerase | D-glucose-6-phosphate <-> beta-D-Glucose 6-phosphate | cytosol | 5.3.1.9 | QQQ98367_1 | -
alpha-D-glucose 1,6-phosphomutase | Glucose-1-phosphate <-> beta-D-Glucose 6-phosphate | cytosol | 5.4.2.2, 2.7.5.1 | QQR03108_1 or QQR03149_1 | -
D-Ribose 1,5-phosphomutase | Ribose 1-phosphate <-> ribose-5-phosphate | cytosol | 5.4.2.7, 2.7.5.6 | QQR02367_1 or QQR03108_1 or QQR03149_1 | -
alpha-D-Hexose 1-phosphate 1,6-phosphomutase | alpha-D-Hexose 1-phosphate <-> alpha-D-Hexose 6-phosphate | cytosol | 5.4.2.2, 2.7.5.1 | QQR03108_1 or QQR03149_1 | -
1,4-alpha-glucan branching enzyme (glycogen -> bglycogen) | branching glycogen -> Glycogen | cytosol | 2.4.1.18 | QQQ98346_1 or QQR03502_1 | -
D-Ribose 1,5-phosphomutase | Ribose 1-phosphate <-> alpha-D-Ribose 5-phosphate | cytosol | 5.4.2.7, 2.7.5.6 | QQR02367_1 or QQR03108_1 or QQR03149_1 | -
alpha-D-Glucose 6-phosphate ketol-isomerase | 6-O-phosphonato-alpha-D-glucopyranose <-> 6-O-phosphonato-beta-D-fructofuranose | cytosol | 5.3.1.9 | QQQ98367_1 | -
rxn90051_c0 | H2O + 4 ATP + 4 Glucose-1-phosphate -> 4 PPi + 4 ADP + glycogen(n-1) | cytosol | 2.4.1.21 | QQQ99450_1 | -
debranching enzyme, glycogen α-1,6-glucanohydrolase | H2O + Glycogen -> Maltose + Amylotriose | extracellular space | 3.2.1.68 | QQR00327_1 | -

Subsystem: starch biosynthesis